A KEGG organism pathway
Organism: Ctenocephalides felis (cat flea) (Eukaryotes > Animals > Insects > other Insecta)
Genes are placed on KEGG's reference pathway by orthology. The organism may not use every step.

## Interactions and regulation (reference wiring, genes placed by orthology)
Col4a1/113376166 [COL2A] activates 113363271 [ITGB1].
113383128 [LAMC1] group (113383128 [LAMC1], 113374910 [LAMB1], 113374925 [LAMB1], 113386313 [LAMA3_5]) activates 113363271 [ITGB1].
Col4a1/113376166 [COL2A] activates 113363271 [ITGB1].
113383128 [LAMC1] group activates 113363271 [ITGB1].
113383128 [LAMC1] group activates 113363271 [ITGB1].
113365772 [THBS2S]/113367068 [THBS2S] activates 113363271 [ITGB1].
Col4a1/113376166 [COL2A] activates 113363271 [ITGB1].
Col4a1/113376166 [COL2A] activates 113363271 [ITGB1].
113383128 [LAMC1] group activates 113363271 [ITGB1].
113383128 [LAMC1] group activates 113368123 [SV2].
Col4a1/113376166 [COL2A] activates 113363271 [ITGB1].
Col4a1/113376166 [COL2A] activates 113363271 [ITGB1].
113383128 [LAMC1] group activates 113363271 [ITGB1].
113383128 [LAMC1] group activates 113363271 [ITGB1].

## Genes
113376166: fibril-forming collagen alpha chain-like [K19719]
Col4a1 (113388026): collagen alpha-1(IV) chain [K06237]
113386313: LOW QUALITY PROTEIN: laminin subunit alpha-like [K06240]
113374910: laminin subunit beta-1-like [K05636]
113374925: laminin subunit beta-1-like [K05636]
113383128: laminin subunit gamma-1-like [K05635]
113365772: cartilage oligomeric matrix protein-like [K04659]
113367068: cartilage oligomeric matrix protein-like [K04659]
113363271: LOW QUALITY PROTEIN: integrin beta-PS-like [K05719]
113368123: synaptic vesicle glycoprotein 2B-like [K06258]

Name of this pathway: ECM-receptor interaction - Ctenocephalides felis (cat flea)
KEGG pathway cfel04512
Class: Environmental Information Processing > Signaling molecules and interaction
